D-Glutamine and D-Glutamate Metabolism (SMP0384327)

Organism: Escherichia coli DH1
Category: Metabolite Pathway / Metabolic
Propagated by homology from SMP0000792

Summary
L-Glutamine is transported into the cytoplasm through a glutamine ABC transporter. Once inside, L-glutamine is metabolized with glutaminase to produce an L-glutamic acid. This process can be reversed through a glutamine synthetase resulting in L-glutamine. L-glutamic acid can also be transported into the cytoplasm through various methods: a glutamate/aspartate:H+ symporter GltP, a glutamate:sodium symporter, or a glutamate/aspartate ABC transporter. L-Glutamic acid can proceed to L-glutamate metabolism or it can undergo a reversible reaction through a glutamate racemase resulting in D-glutamic acid. This compound can also be obtained from D-glutamine interacting with a glutaminase. D-Glutamic acid reacts with UDP-N-acetylmuramoyl-L-alanine through an ATP-driven UDP-N-acetylmuramoylalanine-D-glutamate ligase resulting in a UDP-N-acetylmuramoyl-L-alanyl-D-glutamate which is then integrated into peptidoglycan biosynthesis. UDP-N-acetylmuramoyl-L-alanine comes from the amino sugar and nucleotide sugar metabolism product, UDP-N-acetylmuraminate which reacts with L-alanine through an ATP-driven UDP-N-acetylmuramate-L-alanine ligase.

Compounds and other labels in the diagram
Adenosine tetraphosphate; Ammonium; D-Glutamic acid; D-Glutamine; L-Alanine; L-Glutamic acid; L-Glutamine; UDP-N-acetylmuraminate; UDP-N-acetylmuramoyl-L-alanine; UDP-N-acetylmuramoyl-L-alanyl-D-glutamate; UDP-N-acetylmuramoylalanine--D-glutamate ligase

Reactions among these elements
1. L-Glutamic acid <=> D-Glutamic acid; enzyme: glutamate racemase

References
PMID 2179861, PMID 2129548, PMID 1630901, PMID 9097039, PMID 9278503, PMID 16738553, PMID 18723842, PMID 2882477, PMID 6134228, PMID 2858855, PMID 1355768, PMID 8098327, PMID 7028991, PMID 2197603, PMID 3027504, PMID 8905232